Pathway: Pantothenate and CoA biosynthesis - Mycolicibacterium senegalense
KEGG pathway msen00770
Organism: Mycolicibacterium senegalense (Prokaryotes > Bacteria > Actinomycetota > Mycolicibacterium)
Projected from a reference pathway through KEGG orthologs, so not all of it need apply to this organism.
Class: Metabolism > Metabolism of cofactors and vitamins

## Pantothenate biosynthesis, valine/L-aspartate => pantothenate (module M00119, complete in this genome)
Step 1: L-Valine <=> 3-Methyl-2-oxobutanoic acid. L-Valine + 2-Oxoglutarate <=> 3-Methyl-2-oxobutanoic acid + L-Glutamate (R01214, EC 2.6.1.42). Catalysed by branched-chain amino acid aminotransferase: K3U95_15660.
Step 2: 3-Methyl-2-oxobutanoic acid => 2-Dehydropantoate. 5,10-Methylenetetrahydrofolate + 3-Methyl-2-oxobutanoic acid + H2O <=> Tetrahydrofolate + 2-Dehydropantoate (R01226, EC 2.1.2.11). Catalysed by 3-methyl-2-oxobutanoate hydroxymethyltransferase: panB (K3U95_15775).
Step 3: 2-Dehydropantoate <=> (R)-Pantoate. (R)-Pantoate + NADP+ <=> 2-Dehydropantoate + NADPH + H+ (R02472, EC 1.1.1.169). Catalysed by 2-dehydropantoate 2-reductase: K3U95_10885, K3U95_11275.
Step 4: New starting compound: L-Aspartate => beta-Alanine. L-Aspartate <=> beta-Alanine + CO2 (R00489, EC 4.1.1.11). Catalysed by aspartate 1-decarboxylase: K3U95_25970.
Step 5: (R)-Pantoate + beta-Alanine => Pantothenate. ATP + (R)-Pantoate + beta-Alanine <=> AMP + Diphosphate + Pantothenate (R02473, EC 6.3.2.1). Catalysed by pantoate--beta-alanine ligase: panC (K3U95_25975).

## Coenzyme A biosynthesis, pantothenate => CoA (module M00120, complete in this genome)
Step 1: Pantothenate => D-4'-Phosphopantothenate. ATP + Pantothenate <=> ADP + D-4'-Phosphopantothenate (R03018, EC 2.7.1.33). Catalysed by type I pantothenate kinase: coaA (K3U95_21950); type III pantothenate kinase: K3U95_25965.
Step 2: D-4'-Phosphopantothenate => (R)-4'-Phosphopantothenoyl-L-cysteine. CTP + D-4'-Phosphopantothenate + L-Cysteine <=> CMP + Diphosphate + (R)-4'-Phosphopantothenoyl-L-cysteine (R04231, EC 6.3.2.5). Catalysed by phosphopantothenoylcysteine decarboxylase / phosphopantothenate---cysteine ligase: coaBC (K3U95_11555).
Step 3: (R)-4'-Phosphopantothenoyl-L-cysteine => Pantetheine 4'-phosphate. (R)-4'-Phosphopantothenoyl-L-cysteine <=> Pantetheine 4'-phosphate + CO2 (R03269, EC 4.1.1.36). Catalysed by phosphopantothenoylcysteine decarboxylase / phosphopantothenate---cysteine ligase: coaBC.
Step 4: Pantetheine 4'-phosphate <=> Dephospho-CoA. ATP + Pantetheine 4'-phosphate <=> Diphosphate + Dephospho-CoA (R03035, EC 2.7.7.3). Catalysed by pantetheine-phosphate adenylyltransferase: coaD (K3U95_18165).
Step 5: Dephospho-CoA => CoA. ATP + Dephospho-CoA <=> ADP + CoA (R00130, EC 2.7.1.24). Catalysed by dephospho-CoA kinase: K3U95_14795.

## Further reactions
3-Aminopropanal => beta-Alanine. 3-Aminopropanal + NAD+ + H2O <=> beta-Alanine + NADH + H+ (R00904, EC 1.2.1.3). Catalysed by aldehyde dehydrogenase (NAD+): K3U95_09405, K3U95_09455, K3U95_11000, K3U95_11480, K3U95_17805, K3U95_19065, K3U95_24715, K3U95_01350, K3U95_01425.
Pantetheine 4'-phosphate <=> Dephospho-CoA. Dephospho-CoA + H2O <=> Pantetheine 4'-phosphate + AMP (R03036, EC 3.6.1.9). Catalysed by nucleoside triphosphate diphosphatase: K3U95_22565.
CoA + Apo-[acyl-carrier protein] => Acyl-carrier protein + Adenosine 3',5'-bisphosphate. CoA + Apo-[acyl-carrier protein] <=> Adenosine 3',5'-bisphosphate + Acyl-carrier protein (R01625, EC 2.7.8.7). Catalysed by holo-[acyl-carrier protein] synthase: K3U95_09650.
Pyruvate => (S)-2-Acetolactate. (S)-2-Acetolactate + CO2 <=> 2 Pyruvate (R00226, EC 2.2.1.6). Catalysed by acetolactate synthase I/II/III large subunit: K3U95_16120, K3U95_18380, K3U95_06525, K3U95_07540; acetolactate synthase I/III small subunit: ilvN (K3U95_18375).
(S)-2-Acetolactate => (R)-2,3-Dihydroxy-3-methylbutanoate. (R)-2,3-Dihydroxy-3-methylbutanoate + NADP+ <=> (S)-2-Acetolactate + NADPH + H+ (R04439, EC 1.1.1.86). Catalysed by ketol-acid reductoisomerase: ilvC (K3U95_18370).
(R)-2,3-Dihydroxy-3-methylbutanoate => 3-Methyl-2-oxobutanoic acid. (R)-2,3-Dihydroxy-3-methylbutanoate <=> 3-Methyl-2-oxobutanoic acid + H2O (R04441, EC 4.2.1.9). Catalysed by dihydroxy-acid dehydratase: ilvD (K3U95_01015).
5,6-Dihydrouracil => 3-Ureidopropionate. 5,6-Dihydrouracil + H2O <=> 3-Ureidopropionate (R02269, EC 3.5.2.2). Catalysed by dihydropyrimidinase: hydA (K3U95_14740).
3-Ureidopropionate => beta-Alanine. 3-Ureidopropionate + H2O <=> beta-Alanine + CO2 + Ammonia (R00905, EC 3.5.1.6). Catalysed by beta-ureidopropionase: K3U95_14750; beta-ureidopropionase / N-carbamoyl-L-amino-acid hydrolase: K3U95_04000.
Pantetheine => Pantetheine 4'-phosphate. ATP + Pantetheine <=> ADP + Pantetheine 4'-phosphate (R02971, EC 2.7.1.33). Catalysed by type I pantothenate kinase: coaA; type III pantothenate kinase: K3U95_25965.
N-((R)-Pantothenoyl)-L-cysteine => (R)-4'-Phosphopantothenoyl-L-cysteine. ATP + N-((R)-Pantothenoyl)-L-cysteine <=> ADP + (R)-4'-Phosphopantothenoyl-L-cysteine (R04391, EC 2.7.1.33). Catalysed by type I pantothenate kinase: coaA; type III pantothenate kinase: K3U95_25965.

## Modules complete in this genome
Valine/isoleucine biosynthesis, pyruvate => valine / 2-oxobutanoate => isoleucine (M00019)
Pantothenate biosynthesis, valine/L-aspartate => pantothenate (M00119)
Coenzyme A biosynthesis, pantothenate => CoA (M00120)
